AGORA2 Coprococcus eutactus ERR1204040: Nitrogen metabolism
Organism: Coprococcus eutactus ERR1204040
3 reactions and 1 gene.

- Cyanate + Water => Carbamate in the cytosol. carbamate hydro-lyase (EC 4.2.1.104), encoded by ERR1204040.contigs.RAST.CDS.2871. MetaNetX MNXR17227.
- Carbamate + 2 proton <=> Carbon dioxide + Ammonium in the cytosol. carbamate hydro-lyase (EC 4.2.1.104), encoded by ERR1204040.contigs.RAST.CDS.2871. MetaNetX MNXR81877.
- Cyanate + proton + Bicarbonate <=> Carbamate + Carbon dioxide in the cytosol. Cyanate C-N-lyase, encoded by ERR1204040.contigs.RAST.CDS.2871.